Pathway: Cationic antimicrobial peptide (CAMP) resistance - Streptococcus ruminantium
KEGG pathway srq01503
Organism: Streptococcus ruminantium (Prokaryotes > Bacteria > Bacilli > Streptococcus)
The steps and any description are KEGG's general ones. This genome's genes are matched to them by orthology.
Class: Human Diseases > Drug resistance: antimicrobial

Interactions and regulation (reference wiring, genes placed by orthology):
Key: -> activation, -| inhibition, => induced expression, =| repressed expression, --- binding, -+- dissociation, ..> indirect effect, -/- lost interaction, ... state change.
dltD --- dltB
SR187_6800 [dltC] --- D-Alanine

Genes:
SR187_6300: hypothetical protein [K01448; EC 3.5.1.28]
SR187_10140: serine protease [K04771; EC 3.4.21.107]
SR187_7205: peptidylprolyl isomerase [K03767; EC 5.2.1.8]
SR187_6810: D-alanine--poly(phosphoribitol) ligase subunit 1 [K03367; EC 6.1.1.13]
dltB (SR187_6805): D-alanyl-lipoteichoic acid biosynthesis protein [K03739]
SR187_6800: D-alanine--poly(phosphoribitol) ligase subunit 2 [K14188; EC 6.1.1.13]
dltD (SR187_6795): D-alanyl-lipoteichoic acid biosynthesis protein [K03740]
